A KEGG organism pathway
Organism: Robiginitalea biformata (Prokaryotes > Bacteria > Bacteroidota > Robiginitalea)
Genes are placed on KEGG's reference pathway by orthology. The organism may not use every step.

Genes:
* RB2501_09955: preprotein translocase SecY [K03076]
* RB2501_02105: elongation factor Tu [K03073]
* RB2501_08965: hypothetical protein [K03075]
* RB2501_10472: protein-export membrane protein SecD/SecF [K12257]
* RB2501_11307: YajC [K03210]
* RB2501_12537: putative inner membrane protein translocase component YidC [K03217]
* RB2501_11667: translocase [K03070; EC 7.4.2.8]
* RB2501_10075: signal recognition particle protein [K03106; EC 3.6.5.4]
* RB2501_01845: signal recognition particle-docking protein FtsY [K03110]
* RB2501_06760: hypothetical protein [K03116]
* RB2501_02510: hypothetical protein [K03116]
* RB2501_11717: Sec-independent protein translocase TatC [K03118]
* RB2501_01630: signal peptidase I [K03100; EC 3.4.21.89]
* RB2501_07815: putative signal peptidase [K03101; EC 3.4.23.36]

The pathway described above: Protein export - Robiginitalea biformata
KEGG pathway rbi03060
Class: Genetic Information Processing > Folding, sorting and degradation

The protein export is the active transport of proteins from the cytoplasm to the exterior of the cell, or to the periplasmic compartment in Gram-negative bacteria. The sec dependent pathway is the general protein export system that transports newly synthesized proteins into or across the cell membrane. The translocation channel is formed from a conserved trimeric membrane protein complex, called the Sec61/SecY complex. The twin-arginine translocation (Tat) pathway is another protein transport system that transports folded proteins in bacteria, archaea, and chloroplasts. Many Tat systems comprise three functionally different membrane proteins, TatA, TatB, and TatC, but TatA and TatE seem to have overlapping functions, with TatA having by far the more important role.
